Histidine metabolism - Roseinatronobacter bogoriensis subsp. barguzinensis
KEGG pathway rbg00340
Organism: Roseinatronobacter bogoriensis subsp. barguzinensis (Prokaryotes > Bacteria > Alphaproteobacteria > Roseinatronobacter)
Projected from a reference pathway through KEGG orthologs, so not all of it need apply to this organism.
Class: Metabolism > Amino acid metabolism

Histidine degradation, histidine => N-formiminoglutamate => glutamate (module M00045, complete in this genome):
(1) L-Histidine => Urocanate. L-Histidine <=> Urocanate + Ammonia (R01168, EC 4.3.1.3). Catalysed by histidine ammonia-lyase: hutH (BG454_17855).
(2) Urocanate => 4-Imidazolone-5-propanoate. 4-Imidazolone-5-propanoate <=> Urocanate + H2O (R02914, EC 4.2.1.49). Catalysed by urocanate hydratase: BG454_17865.
(3) 4-Imidazolone-5-propanoate => N-Formimino-L-glutamate. 4-Imidazolone-5-propanoate + H2O <=> N-Formimino-L-glutamate (R02288, EC 3.5.2.7). Catalysed by imidazolonepropionase: BG454_17850.
(4) N-Formimino-L-glutamate => N-Formyl-L-glutamate. N-Formimino-L-glutamate + H2O <=> N-Formyl-L-glutamate + Ammonia (R02286, EC 3.5.3.13). Catalysed by formimidoylglutamate deiminase: BG454_17845.
(5) N-Formyl-L-glutamate => L-Glutamate. N-Formyl-L-glutamate + H2O <=> Formate + L-Glutamate (R00525, EC 3.5.1.68). Catalysed by N-formylglutamate deformylase: hutG (BG454_17860).

Histidine biosynthesis, PRPP => histidine (module M00026, partly present):
(1) 5-Phospho-alpha-D-ribose 1-diphosphate <=> 1-(5-Phospho-D-ribosyl)-ATP. 1-(5-Phospho-D-ribosyl)-ATP + Diphosphate <=> ATP + 5-Phospho-alpha-D-ribose 1-diphosphate (R01071, EC 2.4.2.17). Catalysed by ATP phosphoribosyltransferase: BG454_04960; ATP phosphoribosyltransferase regulatory subunit: BG454_04955.
(2) 1-(5-Phospho-D-ribosyl)-ATP => Phosphoribosyl-AMP. 1-(5-Phospho-D-ribosyl)-ATP + H2O <=> Phosphoribosyl-AMP + Diphosphate (R04035, EC 3.6.1.31). Catalysed by phosphoribosyl-ATP pyrophosphohydrolase: BG454_15840.
(3) Phosphoribosyl-AMP => 5-(5-Phospho-D-ribosylaminoformimino)-1-(5-phosphoribosyl)-imidazole-4-carboxamide. Phosphoribosyl-AMP + H2O <=> 5-(5-Phospho-D-ribosylaminoformimino)-1-(5-phosphoribosyl)-imidazole-4-carboxamide (R04037, EC 3.5.4.19). Catalysed by phosphoribosyl-AMP cyclohydrolase: BG454_17775, BG454_11010.
(4) 5-(5-Phospho-D-ribosylaminoformimino)-1-(5-phosphoribosyl)-imidazole-4-carboxamide <=> N-(5'-Phospho-D-1'-ribulosylformimino)-5-amino-1-(5''-phospho-D-ribosyl)-4-imidazolecarboxamide (R04640, EC 5.3.1.16). Catalysed by phosphoribosylformimino-5-aminoimidazole carboxamide ribotide isomerase: hisA (BG454_13580).
(5) N-(5'-Phospho-D-1'-ribulosylformimino)-5-amino-1-(5''-phospho-D-ribosyl)-4-imidazolecarboxamide => D-erythro-1-(Imidazol-4-yl)glycerol 3-phosphate. N-(5'-Phospho-D-1'-ribulosylformimino)-5-amino-1-(5''-phospho-D-ribosyl)-4-imidazolecarboxamide + L-Glutamine <=> D-erythro-1-(Imidazol-4-yl)glycerol 3-phosphate + 1-(5'-Phosphoribosyl)-5-amino-4-imidazolecarboxamide + L-Glutamate (R04558, EC 4.3.2.10). Catalysed by imidazole glycerol-phosphate synthase subunit HisF: BG454_15835; imidazole glycerol-phosphate synthase subunit HisH: BG454_11470.
(6) D-erythro-1-(Imidazol-4-yl)glycerol 3-phosphate => 3-(Imidazol-4-yl)-2-oxopropyl phosphate. D-erythro-1-(Imidazol-4-yl)glycerol 3-phosphate <=> 3-(Imidazol-4-yl)-2-oxopropyl phosphate + H2O (R03457, EC 4.2.1.19). Catalysed by imidazoleglycerol-phosphate dehydratase: BG454_11465.
(7) 3-(Imidazol-4-yl)-2-oxopropyl phosphate <=> L-Histidinol phosphate. L-Histidinol phosphate + 2-Oxoglutarate <=> 3-(Imidazol-4-yl)-2-oxopropyl phosphate + L-Glutamate (R03243, EC 2.6.1.9). Catalysed by histidinol-phosphate aminotransferase: BG454_01245, BG454_14795.
(8) L-Histidinol phosphate => L-Histidinol. Reaction R03013. No gene is listed for this step.
(9) L-Histidinol => L-Histidinal. L-Histidinol + NAD+ <=> L-Histidinal + NADH + H+ (R03012, EC 1.1.1.23). Catalysed by histidinol dehydrogenase: hisD (BG454_04905).
(10) L-Histidinal => L-Histidine. L-Histidinal + H2O + NAD+ <=> L-Histidine + NADH + H+ (R01163, EC 1.1.1.23). Catalysed by histidinol dehydrogenase: hisD.

Further reactions:
* Imidazole-4-acetaldehyde => Imidazole-4-acetate. Imidazole-4-acetaldehyde + NAD+ + H2O <=> Imidazole-4-acetate + NADH + H+ (R04065, EC 1.2.1.3). Catalysed by aldehyde dehydrogenase (NAD+): BG454_03895, BG454_09750, BG454_18380, BG454_07550.

Modules complete in this genome:
* Histidine degradation, histidine => N-formiminoglutamate => glutamate (M00045)
